IMP biosynthesis via de novo pathway in Alca torda

Class: Purine metabolism. Proteins placed by automatic annotation (unreviewed entries).

Sub-pathway: 5-amino-1-(5-phospho-D-ribosyl)imidazole from N(2)-formyl-N(1)-(5-phospho-D-ribosyl)glycinamide
Step 2 of 2: phosphoribosylformylglycinamidine cyclo-ligase (EC 6.3.3.1); phosphoribosylamine--glycine ligase (EC 6.3.4.13); phosphoribosylglycinamide formyltransferase 1 (EC 2.1.2.2). Genes: Gart (ALCTOR_R04930, A0A7K6Z814)
  2-formamido-N(1)-(5-O-phospho-beta-D-ribosyl)acetamidine + ATP = 5-amino-1-(5-phospho-beta-D-ribosyl)imidazole + ADP + phosphate + H(+) [RHEA:23032]
  5-phospho-beta-D-ribosylamine + glycine + ATP = N(1)-(5-phospho-beta-D-ribosyl)glycinamide + ADP + phosphate + H(+) [RHEA:17453]
  N(1)-(5-phospho-beta-D-ribosyl)glycinamide + (6R)-10-formyltetrahydrofolate = N(2)-formyl-N(1)-(5-phospho-beta-D-ribosyl)glycinamide + (6S)-5,6,7,8-tetrahydrofolate + H(+) [RHEA:15053]

Sub-pathway: 5-amino-1-(5-phospho-D-ribosyl)imidazole-4-carboxamide from 5-amino-1-(5-phospho-D-ribosyl)imidazole-4-carboxylate
Step 2 of 2: adenylosuccinate lyase (EC 4.3.2.2). Genes: Adsl (ALCTOR_R03289, A0A7K6YXQ6)
  N(6)-(1,2-dicarboxyethyl)-AMP = fumarate + AMP [RHEA:16853]
  (2S)-2-[5-amino-1-(5-phospho-beta-D-ribosyl)imidazole-4-carboxamido]succinate = 5-amino-1-(5-phospho-beta-D-ribosyl)imidazole-4-carboxamide + fumarate [RHEA:23920]

Sub-pathway: IMP from 5-formamido-1-(5-phospho-D-ribosyl)imidazole-4-carboxamide
Step 1 of 1: IMP cyclohydrolase (EC 3.5.4.10); phosphoribosylaminoimidazolecarboxamide formyltransferase (EC 2.1.2.3). Genes: Atic (ALCTOR_R12903, A0A7K6YGX3)
  IMP + H2O = 5-formamido-1-(5-phospho-D-ribosyl)imidazole-4-carboxamide [RHEA:18445]
  (6R)-10-formyltetrahydrofolate + 5-amino-1-(5-phospho-beta-D-ribosyl)imidazole-4-carboxamide = 5-formamido-1-(5-phospho-D-ribosyl)imidazole-4-carboxamide + (6S)-5,6,7,8-tetrahydrofolate [RHEA:22192]
  10-formyldihydrofolate + 5-amino-1-(5-phospho-beta-D-ribosyl)imidazole-4-carboxamide = 5-formamido-1-(5-phospho-D-ribosyl)imidazole-4-carboxamide + 7,8-dihydrofolate [RHEA:59144]

Not placed at a step:
Other members. Genes: Airc (ALCTOR_R08893, A0A7K6Z7Y3)
